Synthesis of ceramides and 1-deoxyceramides
Organism: Mus musculus. WikiPathways WP5194.
This pathway was inferred from Homo sapiens pathway WP5194.gpml (WP5194_r134708) with a 90.0% conversion rate.
Classified as: ceramide signaling pathway; lacto-series glycosphingolipid metabolic pathway; animal cell; sphingolipid biosynthetic pathway

Synthesis of ceramides and 1-deoxyceramides from serine and alanine, respectively, including the synthesis of complex glycosphingolipids in humans. Multiple complex sphingolipid synthesis reactions were added to improve pathway versatility. 1-Deoxyceramide synthesis shows many similarities with ceramide synthesis but has much less documentation, hence this comprehensive figure.

Steps of the pathway (the order is not curated; it follows the arrows of the diagram):
1. Alanine => 1-Deoxy-3-ketosphinganine (catalysed by Sptlc1; bound by Palmitoyl-CoA)
2. 1-Deoxy-3-ketosphinganine => 1-deoxysphinganine (catalysed by Kdsr)
3. 1-deoxysphinganine => 1-Deoxydihydroceramide (catalysed by (Cers4, CERS1, Cers2, Cers3, Cers5, Cers6, [Serine metabolism]))
4. 1-Deoxydihydroceramide => 1-deoxysphinganine (catalysed by Asah1)
5. 1-Deoxydihydroceramide => 1-Deoxyceramide (catalysed by Des)
6. 1-Deoxyceramide => 1-Deoxysphingosine (catalysed by (Cers4, CERS1, Cers2, Cers3, Cers5, Cers6))
7. 1-Deoxysphingosine => 1-Deoxyceramide (catalysed by Asah1)
8. Serine => 3-Ketosphinganine (catalysed by Sptlc1; bound by Palmitoyl-CoA)
9. 3-Ketosphinganine => Sphinganine (catalysed by Kdsr)
10. Sphinganine => Dihydroceramide (catalysed by (Cers4, CERS1, Cers2, Cers3, Cers5, Cers6, [Serine metabolism]))
11. Dihydroceramide => Sphinganine (catalysed by Asah1)
12. Dihydroceramide => Ceramide (catalysed by Des)
13. Ceramide => Glucosylceramide (catalysed by Ugcg)
14. Ceramide => Sphingomyelin (catalysed by (Sgms2, Sgms1))
15. Ceramide => 1-O-acyl-ceramide (catalysed by Dgat1)
16. Ceramide => Sphingosine (catalysed by (Cers4, CERS1, Cers2, Cers3, Cers5, Cers6))
17. Ceramide => CerP(d18:1/16:0) (catalysed by Cerk)
18. Ceramide => Galactosylceramide (catalysed by Ugt8a)
19. Glucosylceramide => Lactosylceramide (catalysed by B4galt1)
20. Lactosylceramide => Lc3Cer (catalysed by B3gnt5)
21. Lactosylceramide => Isogloboside iGb3Cer (catalysed by A3galt2)
22. Lactosylceramide => GA2 (catalysed by B4galnt1)
23. Lactosylceramide => Globoside Gb3Cer (catalysed by A4galt)
24. Sphingosine => Ceramide (catalysed by Asah1)
25. Sphingosine => Sphingosine-1-phosphate (catalysed by S1P)
26. Sphingosine-1-phosphate => Sphingosine (catalysed by Sphk1)
27. Sphingosine-1-phosphate cleaves Phosphoethanolamine (catalysed by S1P lyase; this step cleaves Hexadecenal)
28. Galactosylceramide cleaves Sulphatide (this step cleaves Ganglioside GM4)

Also drawn, without a connecting line: CERS1; Cers2; Cers3; Cers5; Cers4; Cers6; Sgms1; Sgms2

Gene products (22): Cers4, Ugt8a, Ugcg, B3gnt5, Kdsr, Sptlc1, Dgat1, B4galnt1, Cerk, Asah1, A4galt, Cers1, A3galt2, Sgms2, Cers2, Sphk1, Sgms1, Cers3, Des, B4galt1, Cers5, Cers6

Small molecules: Alanine, Ceramide, Sphingosine-1-phosphate, 3-Ketosphinganine, Hexadecenal, Serine, Lc3Cer, 1-O-acyl-ceramide, Phosphoethanolamine, GA2, CerP(d18:1/16:0), Ganglioside GM4, Sulphatide, Sphinganine, Sphingosine, Dihydroceramide, Galactosylceramide, Lactosylceramide, Globoside Gb3Cer, S1P, Sphingomyelin, Palmitoyl-CoA, Glucosylceramide, Isogloboside iGb3Cer, 1-Deoxyceramide, 1-Deoxy-3-ketosphinganine, 1-deoxysphinganine, 1-Deoxysphingosine, 1-Deoxydihydroceramide

Linked pathways: Sphingolipid metabolism overview; Sphingolipid pathway; Serine metabolism
Notes on components:
- Dgat1: Uncertain, source material did not specify what protein isoform is responsible for this reaction.
Literature for components:
- Ugt8a: PMID 29602400
- GA2: PMID 29602400
- CerP(d18:1/16:0): PMID 29602400
- Kdsr: PMID 33630410
- Sptlc1: PMID 33630410
- Dgat1: PMID 29602400
- Cerk: PMID 29602400
- Asah1: PMID 33630410
- S1P: PMID 33630410
- Des: PMID 33630410
- 1-Deoxyceramide: PMID 33630410
- 1-Deoxy-3-ketosphinganine: PMID 33630410
- 1-Deoxysphingosine: PMID 33630410
- 1-Deoxydihydroceramide: PMID 33630410
- B4galt1: PMID 33673027
References:
- Chatterjee S et al. (2021) Convergence: Lactosylceramide-Centric Signaling Pathways Induce Inflammation, Oxidative Stress, and Other Phenotypic Outcomes. Int J Mol Sci. PMID 33673027
- Shayman JA . PMID 29602400
- Sen P et al. (2021) 1-Deoxyceramides - Key players in lipotoxicity and progression to type 2 diabetes? Acta Physiol (Oxf). PMID 33630410